A KEGG organism pathway
Organism: Listeria marthii (Prokaryotes > Bacteria > Bacilli > Listeria)
Derived from the reference map by orthology, which does not show that the pathway is active here.

## Genes
* eno (LAX80_011850): phosphopyruvate hydratase [K01689; EC 4.2.1.11]
* pnp (LAX80_006310): polyribonucleotide nucleotidyltransferase [K00962; EC 2.7.7.8]
* rnr (LAX80_011820): ribonuclease R [K12573; EC 3.1.13.1]
* cshA (LAX80_003920): ATP-dependent RNA helicase CshA [K05592; EC 5.6.2.7]
* dbpA (LAX80_005885): ATP-dependent RNA helicase DbpA [K05592; EC 5.6.2.7]
* LAX80_009550: ATP-dependent DNA helicase [K03654; EC 5.6.2.4]
* recQ (LAX80_013545): DNA helicase RecQ [K03654; EC 5.6.2.4]
* rho (LAX80_012345): transcription termination factor Rho [K03628]
* rny (LAX80_006655): ribonuclease Y [K18682; EC 3.1.-.-]
* rnjA (LAX80_004770): ribonuclease J1 [K12574; EC 3.1.-.-]
* LAX80_006830: ribonuclease J [K12574; EC 3.1.-.-]
* pfkA (LAX80_007525): 6-phosphofructokinase [K00850; EC 2.7.1.11]
* dnaK (LAX80_007025): molecular chaperone DnaK [K04043]
* groL (LAX80_010105): chaperonin GroEL [K04077; EC 5.6.1.7]
* hfq (LAX80_006135): RNA chaperone Hfq [K03666]

This pathway is RNA degradation - Listeria marthii.
KEGG pathway lmar03018
Class: Genetic Information Processing > Folding, sorting and degradation
